Organism: Devosia soli. Proteins placed by automatic annotation (unreviewed entries).

Member: glycerol-3-phosphate dehydrogenase [NAD(P)(+)] (EC 1.1.1.94); glycerol-3-phosphate dehydrogenase (NAD(+)) (EC 1.1.1.8). Genes: gpsA (GGR20_003155, A0A7W6IPK1)
  sn-glycerol 3-phosphate + NAD(+) = dihydroxyacetone phosphate + NADH + H(+) [RHEA:11092]
  sn-glycerol 3-phosphate + NADP(+) = dihydroxyacetone phosphate + NADPH + H(+) [RHEA:11096]

Pathway: glycerophospholipid metabolism (membrane lipid metabolism) in Devosia soli.
